Organism: Oryza sativa ssp. indica
Source: MapMan bin assignment (PLAZA 5.0)

Genes assigned to this bin (2):
- OsR498G0407887500.01
- OsR498G0611582200.01

MapMan bin: Photosynthesis > calvin cycle > transketolase
Identifier: 1.2.7
Parent bin: Photosynthesis > calvin cycle
